Cell cycle organisation > DNA replication > maturation > DNA ligase (LIG1)
Pisum sativum, MapMan bin assignment (PLAZA 5.0)

Identifier: 13.2.4.3
Parent bin: Cell cycle organisation > DNA replication > maturation

Genes assigned to this bin (1):
- Psat7g191720
